ecModel (Yeast-Species-GEMs, ec_Lachancea_thermotolerans_GEM): Phagosome
Organism: Lachancea thermotolerans
18 reactions and 15 genes.

- ATP [cytoplasm] + H+ [cytoplasm] + H2O [cytoplasm] -> ADP [cytoplasm] + 2 H+ [Golgi] + phosphate [cytoplasm]. V-ATPase, Golgi (EC 3.1.-.-, 3.6.3.14), encoded by (C5DLB0_LACTC and C5E261_LACTC and C5E3L3_LACTC and C5DLU1_LACTC and C5E2Y9_LACTC and C5DDJ0_LACTC and C5DFN7_LACTC and C5DCM3_LACTC and C5DG29_LACTC and C5E294_LACTC and C5DKV2_LACTC) or (C5DLB0_LACTC and C5E261_LACTC and C5E3L3_LACTC and C5DLU1_LACTC and C5E2Y9_LACTC and C5DDJ0_LACTC and C5DFN7_LACTC and C5DF49_LACTC and C5DG29_LACTC and C5E294_LACTC and C5DKV2_LACTC).
- ATP [cytoplasm] + H+ [cytoplasm] + H2O [cytoplasm] -> ADP [cytoplasm] + 2 H+ [vacuole] + phosphate [cytoplasm]. V-ATPase, vacuole (EC 3.1.-.-, 3.6.3.14), encoded by (C5DLB0_LACTC and C5E261_LACTC and C5E3L3_LACTC and C5DLU1_LACTC and C5E2Y9_LACTC and C5DDJ0_LACTC and C5DFN7_LACTC and C5DCM3_LACTC and C5DG29_LACTC and C5E294_LACTC and C5DKV2_LACTC) or (C5DLB0_LACTC and C5E261_LACTC and C5E3L3_LACTC and C5DLU1_LACTC and C5E2Y9_LACTC and C5DDJ0_LACTC and C5DFN7_LACTC and C5DF49_LACTC and C5DG29_LACTC and C5E294_LACTC and C5DKV2_LACTC).
- 1-phosphatidyl-1D-myo-inositol (1-16:0, 2-16:1) [vacuolar membrane] + ATP [vacuolar membrane] + 0.00035088 prot_C5DIT4 [cytoplasm] + 0.00035088 prot_C5DKY0 [cytoplasm] -> H+ [vacuolar membrane] + ADP [vacuolar membrane] + 1-phosphatidyl-1D-myo-inositol 3-phosphate (1-16:0, 2-16:1) [vacuolar membrane]. phosphatidylinositol 3-kinase (1-16:0, 2-16:1), vacuolar membrane (No1), encoded by C5DIT4_LACTC and C5DKY0_LACTC.
- ATP + 1-phosphatidyl-1D-myo-inositol 3-phosphate (1-16:0, 2-16:1) -> H+ + ADP + 1-phosphatidyl-1D-myo-inositol 3,5-bisphosphate (1-16:0, 2-16:1) in the vacuolar membrane. PI 3-P 5-kinase (1-16:0, 2-16:1), vacuolar membrane (EC 2.7.1.150), encoded by C5E3E8_LACTC.
- ATP [vacuolar membrane] + 1-phosphatidyl-1D-myo-inositol (1-16:1, 2-16:1) [vacuolar membrane] + 0.00035088 prot_C5DIT4 [cytoplasm] + 0.00035088 prot_C5DKY0 [cytoplasm] -> H+ [vacuolar membrane] + ADP [vacuolar membrane] + 1-phosphatidyl-1D-myo-inositol 3-phosphate (1-16:1, 2-16:1) [vacuolar membrane]. phosphatidylinositol 3-kinase (1-16:1, 2-16:1), vacuolar membrane (No1), encoded by C5DIT4_LACTC and C5DKY0_LACTC.
- ATP + 1-phosphatidyl-1D-myo-inositol 3-phosphate (1-16:1, 2-16:1) -> H+ + ADP + 1-phosphatidyl-1D-myo-inositol 3,5-bisphosphate (1-16:1, 2-16:1) in the vacuolar membrane. PI 3-P 5-kinase (1-16:1, 2-16:1), vacuolar membrane (EC 2.7.1.150), encoded by C5E3E8_LACTC.
- ATP [vacuolar membrane] + 1-phosphatidyl-1D-myo-inositol (1-18:0, 2-16:1) [vacuolar membrane] + 0.00035088 prot_C5DIT4 [cytoplasm] + 0.00035088 prot_C5DKY0 [cytoplasm] -> H+ [vacuolar membrane] + ADP [vacuolar membrane] + 1-phosphatidyl-1D-myo-inositol 3-phosphate (1-18:0, 2-16:1) [vacuolar membrane]. phosphatidylinositol 3-kinase (1-18:0, 2-16:1), vacuolar membrane (No1), encoded by C5DIT4_LACTC and C5DKY0_LACTC.
- ATP + 1-phosphatidyl-1D-myo-inositol 3-phosphate (1-18:0, 2-16:1) -> H+ + ADP + 1-phosphatidyl-1D-myo-inositol 3,5-bisphosphate (1-18:0, 2-16:1) in the vacuolar membrane. PI 3-P 5-kinase (1-18:0, 2-16:1), vacuolar membrane (EC 2.7.1.150), encoded by C5E3E8_LACTC.
- ATP [vacuolar membrane] + 1-phosphatidyl-1D-myo-inositol (1-18:1, 2-16:1) [vacuolar membrane] + 0.00035088 prot_C5DIT4 [cytoplasm] + 0.00035088 prot_C5DKY0 [cytoplasm] -> H+ [vacuolar membrane] + ADP [vacuolar membrane] + 1-phosphatidyl-1D-myo-inositol 3-phosphate (1-18:1, 2-16:1) [vacuolar membrane]. phosphatidylinositol 3-kinase (1-18:1, 2-16:1), vacuolar membrane (No1), encoded by C5DIT4_LACTC and C5DKY0_LACTC.
- ATP + 1-phosphatidyl-1D-myo-inositol 3-phosphate (1-18:1, 2-16:1) -> H+ + ADP + 1-phosphatidyl-1D-myo-inositol 3,5-bisphosphate (1-18:1, 2-16:1) in the vacuolar membrane. PI 3-P 5-kinase (1-18:1, 2-16:1), vacuolar membrane (EC 2.7.1.150), encoded by C5E3E8_LACTC.
- ATP [vacuolar membrane] + 1-phosphatidyl-1D-myo-inositol (1-16:0, 2-18:1) [vacuolar membrane] + 0.00035088 prot_C5DIT4 [cytoplasm] + 0.00035088 prot_C5DKY0 [cytoplasm] -> H+ [vacuolar membrane] + ADP [vacuolar membrane] + 1-phosphatidyl-1D-myo-inositol 3-phosphate (1-16:0, 2-18:1) [vacuolar membrane]. phosphatidylinositol 3-kinase (1-16:0, 2-18:1), vacuolar membrane (No1), encoded by C5DIT4_LACTC and C5DKY0_LACTC.
- ATP + 1-phosphatidyl-1D-myo-inositol 3-phosphate (1-16:0, 2-18:1) -> H+ + ADP + 1-phosphatidyl-1D-myo-inositol 3,5-bisphosphate (1-16:0, 2-18:1) in the vacuolar membrane. PI 3-P 5-kinase (1-16:0, 2-18:1), vacuolar membrane (EC 2.7.1.150), encoded by C5E3E8_LACTC.
- ATP [vacuolar membrane] + 1-phosphatidyl-1D-myo-inositol (1-16:1, 2-18:1) [vacuolar membrane] + 0.00035088 prot_C5DIT4 [cytoplasm] + 0.00035088 prot_C5DKY0 [cytoplasm] -> H+ [vacuolar membrane] + ADP [vacuolar membrane] + 1-phosphatidyl-1D-myo-inositol 3-phosphate (1-16:1, 2-18:1) [vacuolar membrane]. phosphatidylinositol 3-kinase (1-16:1, 2-18:1), vacuolar membrane (No1), encoded by C5DIT4_LACTC and C5DKY0_LACTC.
- ATP + 1-phosphatidyl-1D-myo-inositol 3-phosphate (1-16:1, 2-18:1) -> H+ + ADP + 1-phosphatidyl-1D-myo-inositol 3,5-bisphosphate (1-16:1, 2-18:1) in the vacuolar membrane. PI 3-P 5-kinase (1-16:1, 2-18:1), vacuolar membrane (EC 2.7.1.150), encoded by C5E3E8_LACTC.
- ATP [vacuolar membrane] + 1-phosphatidyl-1D-myo-inositol (1-18:0, 2-18:1) [vacuolar membrane] + 0.00035088 prot_C5DIT4 [cytoplasm] + 0.00035088 prot_C5DKY0 [cytoplasm] -> H+ [vacuolar membrane] + ADP [vacuolar membrane] + 1-phosphatidyl-1D-myo-inositol 3-phosphate (1-18:0, 2-18:1) [vacuolar membrane]. phosphatidylinositol 3-kinase (1-18:0, 2-18:1), vacuolar membrane (No1), encoded by C5DIT4_LACTC and C5DKY0_LACTC.
- ATP + 1-phosphatidyl-1D-myo-inositol 3-phosphate (1-18:0, 2-18:1) -> H+ + ADP + 1-phosphatidyl-1D-myo-inositol 3,5-bisphosphate (1-18:0, 2-18:1) in the vacuolar membrane. PI 3-P 5-kinase (1-18:0, 2-18:1), vacuolar membrane (EC 2.7.1.150), encoded by C5E3E8_LACTC.
- ATP [vacuolar membrane] + 1-phosphatidyl-1D-myo-inositol (1-18:1, 2-18:1) [vacuolar membrane] + 0.00035088 prot_C5DIT4 [cytoplasm] + 0.00035088 prot_C5DKY0 [cytoplasm] -> H+ [vacuolar membrane] + ADP [vacuolar membrane] + 1-phosphatidyl-1D-myo-inositol 3-phosphate (1-18:1, 2-18:1) [vacuolar membrane]. phosphatidylinositol 3-kinase (1-18:1, 2-18:1), vacuolar membrane (No1), encoded by C5DIT4_LACTC and C5DKY0_LACTC.
- ATP + 1-phosphatidyl-1D-myo-inositol 3-phosphate (1-18:1, 2-18:1) -> H+ + ADP + 1-phosphatidyl-1D-myo-inositol 3,5-bisphosphate (1-18:1, 2-18:1) in the vacuolar membrane. PI 3-P 5-kinase (1-18:1, 2-18:1), vacuolar membrane (EC 2.7.1.150), encoded by C5E3E8_LACTC.

Genes: C5E3E8_LACTC, C5DLB0_LACTC, C5E261_LACTC, C5E3L3_LACTC, C5DLU1_LACTC, C5E2Y9_LACTC, C5DDJ0_LACTC, C5DFN7_LACTC, C5DCM3_LACTC, C5DG29_LACTC, C5E294_LACTC, C5DKV2_LACTC, C5DF49_LACTC, C5DIT4_LACTC, C5DKY0_LACTC